Mycolic acid biosynthesis - Pseudomonas palleroniana
KEGG pathway ppae00074
Organism: Pseudomonas palleroniana (Prokaryotes > Bacteria > other Gammaproteobacteria > Pseudomonas)
Genes are placed on KEGG's reference pathway by orthology. The organism may not use every step.
Class: Metabolism > Lipid metabolism

Reactions:
- Malonyl-CoA + Acyl-carrier protein => Malonyl-[acyl-carrier protein]. Malonyl-CoA + Acyl-carrier protein <=> CoA + Malonyl-[acyl-carrier protein] (R01626, EC 2.3.1.39). Catalysed by [acyl-carrier-protein] S-malonyltransferase: fabD (LDL65_03800).
- Apo-[acyl-carrier protein] => Acyl-carrier protein. CoA + Apo-[acyl-carrier protein] <=> Adenosine 3',5'-bisphosphate + Acyl-carrier protein (R01625, EC 2.7.8.7). Catalysed by enterobactin synthetase component D / holo-[acyl-carrier protein] synthase: LDL65_03880.

Other genes on the map:
- acpP (LDL65_03790): acyl carrier protein [K02078]
- LDL65_13450: acyl carrier protein [K02078]
- LDL65_13455: phosphopantetheine-binding protein [K02078]
